Organism: Pseudoblastomonas halimionae. Proteins placed by automatic annotation (unreviewed entries).

Sub-pathway: (S)-dihydroorotate from bicarbonate
Step 1 of 3: carbamoyl-phosphate synthase (glutamine-hydrolyzing) (EC 6.3.5.5); glutaminase (EC 3.5.1.2). Genes: carA (GRI68_03650, A0A6I4TZJ2)
  hydrogencarbonate + L-glutamine + 2 ATP + H2O = carbamoyl phosphate + L-glutamate + 2 ADP + phosphate + 2 H(+) [RHEA:18633]
  L-glutamine + H2O = L-glutamate + NH4(+) [RHEA:15889]
Step 1 of 3: carbamoyl-phosphate synthase (glutamine-hydrolyzing) (EC 6.3.5.5); carbamoyl-phosphate synthase (ammonia) (EC 6.3.4.16). Genes: carB (GRI68_03660, A0A6I4U4B6)
  hydrogencarbonate + L-glutamine + 2 ATP + H2O = carbamoyl phosphate + L-glutamate + 2 ADP + phosphate + 2 H(+) [RHEA:18633]
  hydrogencarbonate + NH4(+) + 2 ATP = carbamoyl phosphate + 2 ADP + phosphate + 2 H(+) [RHEA:18029]
Step 2 of 3: aspartate carbamoyltransferase (EC 2.1.3.2). Genes: pyrB (GRI68_00910, A0A6I4U2L9)
  carbamoyl phosphate + L-aspartate = N-carbamoyl-L-aspartate + phosphate + H(+) [RHEA:20013]
Step 3 of 3: dihydroorotase (EC 3.5.2.3). Genes: pyrC (GRI68_00850, A0A6I4TY54)
  (S)-dihydroorotate + H2O = N-carbamoyl-L-aspartate + H(+) [RHEA:24296]

Sub-pathway: orotate from (S)-dihydroorotate (quinone route)
Step 1 of 1: dihydroorotate dehydrogenase (quinone) (EC 1.3.5.2). Genes: pyrD (GRI68_11515, A0A6I4U501)
  (S)-dihydroorotate + a quinone = orotate + a quinol [RHEA:30187]

Sub-pathway: UMP from orotate
Step 1 of 2: orotate phosphoribosyltransferase (EC 2.4.2.10). Genes: pyrE (GRI68_00740, A0A6I4U3B5)
  orotidine 5'-phosphate + diphosphate = orotate + 5-phospho-alpha-D-ribose 1-diphosphate [RHEA:10380]
Step 2 of 2: orotidine-5'-phosphate decarboxylase (EC 4.1.1.23). Genes: pyrF (GRI68_06250, A0A6I4U216)
  orotidine 5'-phosphate + H(+) = UMP + CO2 [RHEA:11596]

Pathway: UMP biosynthesis via de novo pathway (pyrimidine metabolism) in Pseudoblastomonas halimionae.
